Nucleocytoplasmic transport - Sesamum indicum (sesame)
KEGG pathway sind03013
Organism: Sesamum indicum (sesame) (Eukaryotes > Plants > Eudicots > Sesame family)
The steps and any description are KEGG's general ones. This genome's genes are matched to them by orthology.
Class: Genetic Information Processing > Translation

The exchange of molecules between the nucleus and cytoplasm is mediated through nuclear pore complexes (NPCs) embedded in the nuclear envelope. The NPC is composed of highly conserved, distinct structural modules: the inner pore ring, the cytoplasmic and nuclear rings as well as the cytoplasmic filaments and the nuclear basket. Nuclear transport receptors (e.g. importins and exportins) mediate translocation of cargos through the NPC. Cargo proteins harbouring a nuclear export signal (NES) bind to exportins and Ran-GTP to form an export complex in the nucleoplasm. Nuclear export of bulk mRNA is provided by the non-karyopherin transport proteins TAP-p15 in a Ran-GTP-independent manner. Several EJC factors are known to function in mRNA export.

## Genes
- 105162820: aladin [K14320]
- 105161976: zinc finger CCCH domain-containing protein 46 isoform X1 [K14321]
- GLE1 (105168333): protein GLE1 [K18723]
- LOS4 (105174226): DEAD-box ATP-dependent RNA helicase 38 isoform X1 [K18655; EC 5.6.2.7]
- 105169198: protein RAE1 [K14298]
- 105172595: protein RAE1 [K14298]
- SAR3 (105158330): nuclear pore complex protein NUP96 [K14297]
- 105169017: nuclear pore complex protein NUP98A isoform X1 [K14297]
- 105156084: nuclear pore complex protein NUP98A isoform X1 [K14297]
- LNO1 (105170619): nuclear pore complex protein NUP214 isoform X1 [K14317]
- MOS7 (105167054): nuclear pore complex protein NUP88 [K14318]
- RANGAP2 (105156976): RAN GTPase-activating protein 2 [K14319]
- RANGAP1 (105163264): RAN GTPase-activating protein 1 [K14319]
- 105171368: RAN GTPase-activating protein 2-like [K14319]
- 105155540: SUMO-conjugating enzyme SCE1 [K10577]
- 105177597: SUMO-conjugating enzyme SCE1-like [K10577]
- 105176217: SUMO-conjugating enzyme SCE1 [K10577]
- SAR1 (105172483): nuclear pore complex protein NUP160 [K14303]
- 105171749: nuclear pore complex protein NUP85 [K14304]
- LOC105157677 (105157677): protein transport protein SEC13 homolog B [K14004]
- LOC105163766 (105163766): protein transport protein SEC13 homolog B [K14004]
- LOC105167688 (105167688): protein transport protein SEC13 homolog B-like [K14004]
- LOC105177182 (105177182): protein transport protein SEC13 homolog B-like [K14004]
- 105163013: nuclear pore complex protein NUP107 [K14301]
- 105178779: nuclear pore complex protein NUP133 [K14300]
- SEH1H (105179121): protein SEH1 [K14299]
- 105155403: nuclear pore complex protein NUP43 [K14305]
- EMB2766 (105174173): LOW QUALITY PROTEIN: nuclear pore complex protein NUP62 [K14306]
- LOC105177696 (105177696): LOW QUALITY PROTEIN: nuclear pore complex protein NUP58 [K14307]
- 105168397: nuclear pore complex protein NUP54 [K14308]
- EMB3142 (105173503): nuclear pore complex protein NUP205 isoform X1 [K14310]
- 105169752: uncharacterized protein LOC105169752 [K14311]
- NUP155 (105156195): LOW QUALITY PROTEIN: nuclear pore complex protein NUP155 [K14312]
- 105162559: nuclear pore complex protein NUP93A [K14309]
- 105157675: nuclear pore complex protein NUP35 [K14313]
- 105157345: uncharacterized protein LOC105157345 [K14315]
- EMB3012 (105177092): nuclear pore complex protein GP210 [K14314]
- 105167495: transmembrane protein 33 homolog [K20724]
- NUA (105168089): nuclear-pore anchor [K09291]
- 105164150: uncharacterized protein LOC105164150 isoform X1 [K14295]
- 105165202: importin subunit alpha [K15042]
- 105163076: importin subunit alpha [K15042]
- 105178915: importin subunit alpha-2 [K15042]
- 105172441: importin subunit alpha-4 [K15042]
- 105161399: importin subunit alpha-9 [K15042]
- 105172414: importin subunit alpha-1 [K15042]
- 105160325: importin subunit beta-1 [K14293]
- 105166755: importin subunit beta-1 isoform X1 [K14293]
- 105174601: importin subunit beta-1-like [K14293]
- 105174603: importin subunit beta-1-like [K14293]
- 105157426: transportin-1 [K18752]
- 105164146: transportin-1-like isoform X2 [K18752]
- MOS14 (105168738): transportin MOS14 [K15436]
- 105177494: importin-13 isoform X1 [K15436]
- 105169132: importin-4 isoform X1 [K20221]
- 105170596: importin-5 [K20222]
- 105170192: LOW QUALITY PROTEIN: importin-5-like [K20222]
- 105158687: importin beta-like SAD2 [K20223]
- 105161502: importin-9 isoform X1 [K20224]
- 105174590: importin-11 isoform X1 [K25201]
- 105156060: snurportin-1 [K13151]
- 105160224: protein EXPORTIN 1A [K14290]
- 105166819: protein EXPORTIN 1A-like isoform X1 [K14290]
- 105173766: exportin-2 [K18423]
- 105157807: exportin-T [K14288]
- 105163116: exportin-T isoform X1 [K14288]
- 105171929: exportin-4 isoform X1 [K25203]
- 105162443: protein HASTY 1 [K14289]
- 105167846: exportin-7 isoform X1 [K18460]
- 105155332: GTP-binding nuclear protein Ran-B1 [K07936]
- 105157544: GTP-binding nuclear protein Ran2-like [K07936]
- 105167140: GTP-binding nuclear protein Ran1B [K07936]
- 105164833: GTP-binding nuclear protein Ran1B isoform X1 [K07936]
- 105170321: elongation factor 1-alpha [K03231]
- 110011244: elongation factor 1-alpha [K03231]
- 105170325: elongation factor 1-alpha-like [K03231]
- 105170695: elongation factor 1-alpha [K03231]
- 105170696: elongation factor 1-alpha [K03231]
- 105171896: elongation factor 1-alpha-like [K03231]
- 105164691: uncharacterized protein LOC105164691 isoform X1 [K14291]
- ABH1 (105175094): nuclear cap-binding protein subunit 1 [K12882]
- CBP20 (105175364): nuclear cap-binding protein subunit 2 [K12883]
- 105165372: 60S ribosomal export protein NMD3-like [K07562]
- 105164508: 60S ribosomal export protein NMD3 [K07562]
- 105163640: RNA-binding protein 8A [K12876]
- Y14 (105170907): RNA-binding protein 8A [K12876]
- 105160662: protein mago nashi homolog [K12877]
- 105179194: protein mago nashi homolog [K12877]
- 105159075: eukaryotic initiation factor 4A-3 isoform X1 [K13025; EC 5.6.2.7]
- 105164974: eukaryotic initiation factor 4A-3 [K13025; EC 5.6.2.7]
- 105176487: histone acetyltransferase KAT6A [K12875]
- SAP18 (105166109): histone deacetylase complex subunit SAP18 [K14324]
- 105176526: serine/arginine-rich splicing factor SR45 [K14325]
- 105175064: serine/arginine-rich splicing factor SR45 isoform X2 [K14325]
- 105169168: pinin [K13114]
- 105170644: THO complex subunit 4A [K12881]
- 105174434: THO complex subunit 4A [K12881]
- ALY4 (105176361): THO complex subunit 4D isoform X2 [K12881]
- LBA1 (105155974): regulator of nonsense transcripts 1 homolog isoform X1 [K14326; EC 5.6.2.5, 5.6.2.3]
- 105165822: regulator of nonsense transcripts UPF2 isoform X1 [K14327]
- 105172520: regulator of nonsense transcripts UPF3-like [K14328]
- 105169421: regulator of nonsense transcripts UPF3-like [K14328]
- 105156085: DEAD-box ATP-dependent RNA helicase 56 isoform X1 [K12812; EC 5.6.2.7]
- 105164585: DEAD-box ATP-dependent RNA helicase 56-like [K12812; EC 5.6.2.7]
- 105163886: serine/arginine repetitive matrix protein 1 isoform X1 [K13171]
- 105169162: partner of Y14 and mago [K14294]
- 105172572: partner of Y14 and mago [K14294]
- THO1 (105168045): THO complex subunit 1 [K12878]
- THO2 (105156176): THO complex subunit 2 [K12879]
- 105166266: THO complex subunit 5B isoform X1 [K13174]
- 105159161: THO complex subunit 5B isoform X2 [K13174]
- DWA1 (105161877): THO complex subunit 6 [K13175]
- THO7 (105163735): THO complex subunit 7A [K13176]
- TEX1 (105176556): THO complex subunit 3 [K12880]
